EMBL GEMs Frischella perrara PEB0191: Lipopolysaccharide Biosynthesis / Recycling
Organism: Frischella perrara PEB0191
44 reactions and 33 genes.
The model file names no subsystems; reactions are grouped by the subsystem or pathway that their identifiers have in BiGG, VMH, KEGG or MetaCyc, so a group may be only a fragment of its pathway.

reaction | equation | compartment | EC | gene rule | PMID
K2L4Aabctex: KDO(2)-lipid IV A transport via ABC system (periplasm to extracellular) | ATP [cytosol] + H2O [cytosol] + KDO(2)-lipid IV(A) [periplasm] → ADP [cytosol] + H+ [cytosol] + Phosphate [cytosol] + KDO(2)-lipid IV(A) [extracellular space] | several | - | WP_039103365.1 and WP_039104615.1 and WP_039104617.1 and WP_052236665.1 and WP_052236666.1 | -
KDOPS: 3-deoxy -D-manno-octulosonic -acid 8-phosphate synthase | D-Arabinose 5-phosphate + H2O + Phosphoenolpyruvate → 3-Deoxy-D-manno-octulosonate 8-phosphate + Phosphate | cytosol | 2.5.1.55 | WP_039104522.1 | -
KDOPP: 3-deoxy-manno-octulosonate-8-phosphatase | H2O + 3-Deoxy-D-manno-octulosonate 8-phosphate → 3-Deoxy-D-manno-2-octulosonate + Phosphate | cytosol | 3.1.3.45 | - | -
KDOCT2: 3-deoxy-manno-octulosonate cytidylyltransferase | CTP + 3-Deoxy-D-manno-2-octulosonate → CMP-3-deoxy-D-manno-octulosonate + Diphosphate | cytosol | 2.7.7.38 | WP_039104172.1 | -
MOAT: 3-deoxy-D-manno-octulosonic acid transferase | CMP-3-deoxy-D-manno-octulosonate + 2,3,2'3'-Tetrakis(beta-hydroxymyristoyl)-D-glucosaminyl-1,6-beta-D-glucosamine 1,4'-bisphosphate → CMP + H+ + KDO-lipid IV(A) | cytosol | 2.4.99.12 | WP_039105573.1 | -
MOAT2: 3-deoxy-D-manno-octulosonic acid transferase | CMP-3-deoxy-D-manno-octulosonate + KDO-lipid IV(A) → CMP + H+ + KDO(2)-lipid IV(A) | cytosol | 2.4.99.13 | WP_039105573.1 | -
EDTXS1: Endotoxin Synthesis (lauroyl transferase) | Dodecanoyl-ACP (n-C12:0ACP) + KDO(2)-lipid IV(A) → Acyl carrier protein + KDO(2)-lipid IV(A) with laurate | cytosol | 2.3.1.241 | WP_052236682.1 | -
UAGAAT: UDP-N-acetylglucosamine acyltransferase | (R)-3-Hydroxytetradecanoyl-[acyl-carrier protein] + UDP-N-acetyl-D-glucosamine ⇌ Acyl carrier protein + UDP-3-O-(3-hydroxytetradecanoyl)-N-acetylglucosamine | cytosol | 2.3.1.129 | WP_039103209.1 or (WP_025316503.1 and WP_039103209.1) | -
UHGADA: UDP-3-O-acetylglucosamine deacetylase | H2O + UDP-3-O-(3-hydroxytetradecanoyl)-N-acetylglucosamine → Acetate + UDP-3-O-(3-hydroxytetradecanoyl)-D-glucosamine | cytosol | 3.5.1.108 | WP_039105319.1 | -
U23GAAT: UDP-3-O-(3-hydroxymyristoyl)glucosamine acyltransferase | (R)-3-Hydroxytetradecanoyl-[acyl-carrier protein] + UDP-3-O-(3-hydroxytetradecanoyl)-D-glucosamine → Acyl carrier protein + H+ + UDP-2,3-bis(3-hydroxytetradecanoyl)glucosamine | cytosol | 2.3.1.191 | WP_039105766.1 | -
LPADSS: Lipid A disaccaride synthase | 2,3-Bis(3-hydroxytetradecanoyl)-beta-D-glucosaminyl 1-phosphate + UDP-2,3-bis(3-hydroxytetradecanoyl)glucosamine → H+ + Lipid A Disaccharide + UDP | cytosol | 2.4.1.182 | WP_039103207.1 | -
TDSK: Tetraacyldisaccharide 4'kinase | ATP + Lipid A Disaccharide → ADP + H+ + 2,3,2'3'-Tetrakis(beta-hydroxymyristoyl)-D-glucosaminyl-1,6-beta-D-glucosamine 1,4'-bisphosphate | cytosol | 2.7.1.130 | WP_039104170.1 | -
USHD: UDP-sugar hydrolase | H2O + UDP-2,3-bis(3-hydroxytetradecanoyl)glucosamine → 2 H+ + 2,3-Bis(3-hydroxytetradecanoyl)-beta-D-glucosaminyl 1-phosphate + UMP | cytosol | 3.6.1.54 | WP_082018225.1 | -
EDTXS2: Endotoxin Synthesis (myristoyl transferase) | KDO(2)-lipid IV(A) with laurate + Myristoyl-ACP (n-C14:0ACP) → Acyl carrier protein + KDO(2)-lipid (A) | cytosol | 2.3.1.243 | - | -
HEPT1: Heptosyltransferase I (LPS core synthesis) | ADP-L-glycero-D-manno-heptose + KDO(2)-lipid (A) → ADP + H+ + Heptosyl-kdo2-lipidA | cytosol | 2.4 | WP_039103633.1 | -
HEPT2: Heptosyltransferase II (LPS core synthesis) | ADP-L-glycero-D-manno-heptose + Heptosyl-kdo2-lipidA → ADP + H+ + Heptosyl-heptosyl-kdo2-lipidA | cytosol | 2 | WP_039103632.1 | -
HEPK1: LPS heptose kinase I (LPS core synthesis) | ATP + Heptosyl-heptosyl-kdo2-lipidA → ADP + H+ + Phospho-heptosyl-heptosyl-kdo2-lipidA | cytosol | - | WP_039104331.1 | -
HEPT3: Heptosyltransferase III (LPS core synthesis) | ADP-L-glycero-D-manno-heptose + Phospho-heptosyl-heptosyl-kdo2-lipidA → ADP + H+ + Heptosyl-phospho-heptosyl-heptosyl-kdo2-lipidA | cytosol | - | - | -
HEPK2: LPS heptose kinase II (LPS core synthesis) | ATP + Heptosyl-phospho-heptosyl-heptosyl-kdo2-lipidA → ADP + H+ + Phospho-heptosyl-phospho-heptosyl-heptosyl-kdo2-lipidA | cytosol | - | WP_039104333.1 | -
MOAT3C: 3-deoxy-D-manno-octulosonic acid transferase III (LPS core biosynthesis) | CMP-3-deoxy-D-manno-octulosonate + Phospho-heptosyl-phospho-heptosyl-heptosyl-kdo2-lipidA → CMP + H+ + Kdo-phospho-heptosyl-phospho-heptosyl-heptosyl-kdo2-lipidA | cytosol | - | - | -
RHAT1: Rhamnosyltransferase I (LPS core biosynthesis) | DTDP-L-rhamnose + Kdo-phospho-heptosyl-phospho-heptosyl-heptosyl-kdo2-lipidA → DTDP + H+ + Inner core oligosaccharide lipid A (E coli) | cytosol | - | - | -
GLCTR1: Glucosyltransferase I (LPS core synthesis) | Inner core oligosaccharide lipid A (E coli) + UDPglucose → Glucosyl-inner core oligosaccharide lipid A + H+ + UDP | cytosol | - | WP_039104332.1 | -
GALT1: Galactosyltransferase I (LPS core synthesis) | Glucosyl-inner core oligosaccharide lipid A + UDPglucose → Galactosyl-glucosyl-inner core oligosaccharide lipid A + H+ + UDP | cytosol | - | - | -
GLCTR2: Glucosyltransferase II (LPS core synthesis) | Galactosyl-glucosyl-inner core oligosaccharide lipid A + UDPglucose → Glucosyl-galactosyl-glucosyl-inner core oligosaccharide lipid A + H+ + UDP | cytosol | - | WP_039104329.1 | -
GLCTR3: Glucosyltransferase III (LPS core synthesis) | Glucosyl-galactosyl-glucosyl-inner core oligosaccharide lipid A + UDPglucose → Glucosyl-glucosyl-galactosyl-glucosyl-inner core oligosaccharide lipid A + H+ + UDP | cytosol | - | - | -
HEPT4: Heptosyltransferase IV (LPS core synthesis) | ADP-L-glycero-D-manno-heptose + Glucosyl-glucosyl-galactosyl-glucosyl-inner core oligosaccharide lipid A → ADP + Core oligosaccharide lipid A + H+ | cytosol | 2.4.1.56 | WP_039104566.1 | -
COLIPAabcpp: Core oligosaccharide lipid A transport via ABC system (periplasm) | ATP [cytosol] + Core oligosaccharide lipid A [cytosol] + H2O [cytosol] → ADP [cytosol] + H+ [cytosol] + Phosphate [cytosol] + Core oligosaccharide lipid A [periplasm] | several | - | WP_039106584.1 | -
COLIPAabctex: Core oligosaccharide lipid A transport via ABC system (periplasm to extracellular) | ATP [cytosol] + H2O [cytosol] + Core oligosaccharide lipid A [periplasm] → ADP [cytosol] + H+ [cytosol] + Phosphate [cytosol] + Core oligosaccharide lipid A [extracellular space] | several | - | WP_039103365.1 and WP_039104615.1 and WP_039104617.1 and WP_052236665.1 and WP_052236666.1 | -
LIPAHT2ex: Core oligosaccharide lipid A:hexadecanoate transferase (n-C16:0) (extracellular membrane) | Core oligosaccharide lipid A + H+ + Hexadecanoate (n-C16:0) → H2O + Hepta-acylated core oligosaccharide lipid A (E. coli) | extracellular space | - | WP_039103769.1 | -
LIPAabcpp: Lipid A transport via ABC system (periplasm) | ATP [cytosol] + H2O [cytosol] + KDO(2)-lipid (A) [cytosol] → ADP [cytosol] + H+ [cytosol] + Phosphate [cytosol] + KDO(2)-lipid (A) [periplasm] | several | - | WP_039104955.1 or WP_039106584.1 | -
LIPAabctex: Lipid A transport via ABC system (periplasm to extracellular) | ATP [cytosol] + H2O [cytosol] + KDO(2)-lipid (A) [periplasm] → ADP [cytosol] + H+ [cytosol] + Phosphate [cytosol] + KDO(2)-lipid (A) [extracellular space] | several | - | WP_039103365.1 and WP_039104615.1 and WP_039104617.1 and WP_052236665.1 and WP_052236666.1 | -
LIPAHTex: Lipid A:hexadecanoate transferase (n-C16:0) (extracellular membrane) | H+ + Hexadecanoate (n-C16:0) + KDO(2)-lipid (A) → H2O + Hepta-acylated KDO(2)-lipid (A) | extracellular space | - | WP_039103769.1 | -
PETNT161pp: Phosphoethanolamine transferase (c-C16:1) | KDO(2)-lipid (A) + Phosphatidylethanolamine (dihexadec-9enoyl, n-C16:1) → 1,2-Diacyl-sn-glycerol (dihexadec-9-enoyl, n-C16:1) + Phosphoethanolamine KDO(2)-lipid (A) | periplasm | - | WP_039104736.1 | -
ENLIPAabctex: Phosphoethanolamine lipid A transport via ABC system (periplasm to extracellular) | ATP [cytosol] + H2O [cytosol] + Phosphoethanolamine KDO(2)-lipid (A) [periplasm] → ADP [cytosol] + H+ [cytosol] + Phosphate [cytosol] + Phosphoethanolamine KDO(2)-lipid (A) [extracellular space] | several | - | WP_039103365.1 and WP_039104615.1 and WP_039104617.1 and WP_052236665.1 and WP_052236666.1 | -
PETNT181pp: Phosphoethanolamine transferase (c-C16:1) | KDO(2)-lipid (A) + Phosphatidylethanolamine (dioctadec-11-enoyl, n-C18:1) → 1,2-Diacyl-sn-glycerol (dioctadec-11-enoyl, n-C18:1) + Phosphoethanolamine KDO(2)-lipid (A) | periplasm | - | WP_039104736.1 | -
EDTXS3: Endotoxin Synthesis (palmitoleoyl ACP) | Cis-hexadec-9-enoyl-[acyl-carrier protein] (n-C16:1) + KDO(2)-lipid IV(A) → Acyl carrier protein + KDO(2)-lipid IV(A) with palmitoleoyl | cytosol | - | - | -
EDTXS4: Endotoxin Synthesis (myristoyl transferase) | KDO(2)-lipid IV(A) with palmitoleoyl + Myristoyl-ACP (n-C14:0ACP) → Acyl carrier protein + Cold adapted KDO(2)-lipid (A) | cytosol | - | - | -
LIPACabcpp: Lipid (cold) A transport via ABC system (periplasm) | ATP [cytosol] + H2O [cytosol] + Cold adapted KDO(2)-lipid (A) [cytosol] → ADP [cytosol] + H+ [cytosol] + Phosphate [cytosol] + Cold adapted KDO(2)-lipid (A) [periplasm] | several | - | WP_039106584.1 | -
CLIPAabctex: Cold lipid A transport via ABC system (periplasm to extracellular) | ATP [cytosol] + H2O [cytosol] + Cold adapted KDO(2)-lipid (A) [periplasm] → ADP [cytosol] + H+ [cytosol] + Phosphate [cytosol] + Cold adapted KDO(2)-lipid (A) [extracellular space] | several | - | WP_039103365.1 and WP_039104615.1 and WP_039104617.1 and WP_052236665.1 and WP_052236666.1 | -
S7PI: Sedoheptulose 7-phosphate isomerase | Sedoheptulose 7-phosphate → D-Glycero-D-manno-heptose 7-phosphate | cytosol | 5.3.1.28 | WP_039103277.1 or WP_039104027.1 or WP_039105547.1 | -
GMHEPK: D-glycero-D-manno-heptose 7-phosphate kinase | ATP + D-Glycero-D-manno-heptose 7-phosphate → ADP + D-Glycero-D-manno-heptose 1,7-bisphosphate + H+ | cytosol | - | WP_039105159.1 | -
GMHEPPA: D-glycero-D-manno-heptose 1,7-bisphosphate phosphatase | D-Glycero-D-manno-heptose 1,7-bisphosphate + H2O → D-Glycero-D-manno-heptose 1-phosphate + Phosphate | cytosol | - | WP_039103265.1 | -
GMHEPAT: D-glycero-D-manno-hepose 1-phosphate adenyltransferase | ATP + D-Glycero-D-manno-heptose 1-phosphate + H+ → ADP-D-glycero-D-manno-heptose + Diphosphate | cytosol | 2.7.7.70 | WP_039105159.1 | -
AGMHE: ADP-D-glycero-D-manno-heptose epimerase | ADP-D-glycero-D-manno-heptose → ADP-L-glycero-D-manno-heptose | cytosol | 5.1.3.20 | WP_039103631.1 | -

Genes: WP_039103631.1, WP_039103365.1, WP_039104615.1, WP_039104617.1, WP_052236665.1, WP_052236666.1, WP_039106584.1, WP_052236682.1, WP_039104332.1, WP_039104329.1, WP_039105159.1, WP_039103265.1, WP_039104331.1, WP_039104333.1, WP_039103633.1, WP_039103632.1, WP_039104566.1, WP_039104172.1, WP_039104522.1, WP_039104955.1, WP_039103769.1, WP_039103207.1, WP_039105573.1, WP_039104736.1, WP_039103277.1, WP_039104027.1, WP_039105547.1, WP_039104170.1, WP_039105766.1, WP_039103209.1, WP_025316503.1, WP_039105319.1, WP_082018225.1